L-asparagine biosynthesis in Hymenobacter amundsenii

Class: Amino-acid biosynthesis. Proteins placed by automatic annotation (unreviewed entries).

Sub-pathway: L-asparagine from L-aspartate (ammonia route)
Step 1 of 1: aspartate--ammonia ligase (EC 6.3.1.1). Genes: asnA (CDA63_19520, A0A246FIG6)
  L-aspartate + NH4(+) + ATP = L-asparagine + AMP + diphosphate + H(+) [RHEA:11372]
